Steroid degradation - Natronorubrum daqingense
KEGG pathway hda00984
Organism: Natronorubrum daqingense (Prokaryotes > Archaea > Methanobacteriota > Natronorubrum)
The steps and any description are KEGG's general ones. This genome's genes are matched to them by orthology.
Class: Metabolism > Xenobiotics biodegradation and metabolism

[Reactions]
  3-[(3aS,4S,5R,7aS)-5-Hydroxy-7a-methyl-1-oxooctahydro-1H-inden-4-yl]-3-oxopropanoyl-CoA => Acetyl-CoA + (3aS,4S,5R,7aS)-5-Hydroxy-7a-methyl-1-oxooctahydro-1H-indene-4-carboxyl-CoA. 3-[(3aS,4S,5R,7aS)-5-Hydroxy-7a-methyl-1-oxooctahydro-1H-inden-4-yl]-3-oxopropanoyl-CoA + CoA <=> (3aS,4S,5R,7aS)-5-Hydroxy-7a-methyl-1-oxooctahydro-1H-indene-4-carboxyl-CoA + Acetyl-CoA (R13479, EC 2.3.1.16). Catalysed by acetyl-CoA acyltransferase: BB347_02010, BB347_07175, BB347_11330, BB347_11630, BB347_12295.
  9-Carboxy-6-methyl-3,7-dioxononanoyl-CoA => Acetyl-CoA + 7-Carboxy-4-methyl-5-oxoheptanoyl-CoA. 9-Carboxy-6-methyl-3,7-dioxononanoyl-CoA + CoA <=> 7-Carboxy-4-methyl-5-oxoheptanoyl-CoA + Acetyl-CoA (R13483, EC 2.3.1.16). Catalysed by acetyl-CoA acyltransferase: BB347_02010, BB347_07175, BB347_11330, BB347_11630, BB347_12295.
  (25R)-3-Oxocholest-4-en-26-oyl-CoA <=> (25S)-3-Oxocholest-4-en-26-oyl-CoA (R13462, EC 5.1.99.4). Catalysed by alpha-methylacyl-CoA racemase: BB347_11505.
  3,24-Dioxocholest-4-en-26-oyl-CoA => Propanoyl-CoA + 3-Oxochol-4-en-24-oyl-CoA. 3,24-Dioxocholest-4-en-26-oyl-CoA + CoA <=> 3-Oxochol-4-en-24-oyl-CoA + Propanoyl-CoA (R13467, EC 2.3.1.16). Catalysed by acetyl-CoA acyltransferase: BB347_02010, BB347_07175, BB347_11330, BB347_11630, BB347_12295.
  3,22-Dioxochol-4-en-24-oyl-CoA => Acetyl-CoA + 3-Oxopregnene-20-carboxyl-CoA. 3,22-Dioxochol-4-en-24-oyl-CoA + CoA <=> 3-Oxopregnene-20-carboxyl-CoA + Acetyl-CoA (R13471, EC 2.3.1.16). Catalysed by acetyl-CoA acyltransferase: BB347_02010, BB347_07175, BB347_11330, BB347_11630, BB347_12295.
